L-lysine biosynthesis via DAP pathway in Jeotgalibacillus proteolyticus

Class: Amino-acid biosynthesis. Proteins placed by automatic annotation (unreviewed entries).

Sub-pathway: (S)-tetrahydrodipicolinate from L-aspartate
Step 1 of 4: aspartate kinase (EC 2.7.2.4). Genes: C4B60_15435 (A0A2S5GAG6), C4B60_05835 (A0A2S5GF60), C4B60_01120 (A0A2S5GGG6)
  L-aspartate + ATP = 4-phospho-L-aspartate + ADP [RHEA:23776]
Step 2 of 4: aspartate-semialdehyde dehydrogenase (EC 1.2.1.11). Genes: asd (C4B60_01125, A0A2S5GG54)
  L-aspartate 4-semialdehyde + phosphate + NADP(+) = 4-phospho-L-aspartate + NADPH + H(+) [RHEA:24284]
Step 3 of 4: 4-hydroxy-tetrahydrodipicolinate synthase (EC 4.3.3.7). Genes: dapA (C4B60_01115, A0A2S5GG55)
  L-aspartate 4-semialdehyde + pyruvate = (2S,4S)-4-hydroxy-2,3,4,5-tetrahydrodipicolinate + H2O + H(+) [RHEA:34171]
Step 4 of 4: 4-hydroxy-tetrahydrodipicolinate reductase (EC 1.17.1.8). Genes: dapB (C4B60_04060, A0A2S5GDY1)
  (S)-2,3,4,5-tetrahydrodipicolinate + NADP(+) + H2O = (2S,4S)-4-hydroxy-2,3,4,5-tetrahydrodipicolinate + NADPH + H(+) [RHEA:35331]
  (S)-2,3,4,5-tetrahydrodipicolinate + NAD(+) + H2O = (2S,4S)-4-hydroxy-2,3,4,5-tetrahydrodipicolinate + NADH + H(+) [RHEA:35323]

Sub-pathway: LL-2,6-diaminopimelate from (S)-tetrahydrodipicolinate (acetylase route)
Step 1 of 3: tetrahydrodipicolinate N-acetyltransferase (EC 2.3.1.89). Genes: dapD (C4B60_02220, A0A2S5GH79)
  (S)-2,3,4,5-tetrahydrodipicolinate + acetyl-CoA + H2O = L-2-acetamido-6-oxoheptanedioate + CoA [RHEA:13085]
Step 3 of 3: N-acetyldiaminopimelate deacetylase (EC 3.5.1.47). Genes: C4B60_02215 (A0A2S5GGP3)
  N-acetyl-(2S,6S)-2,6-diaminopimelate + H2O = (2S,6S)-2,6-diaminopimelate + acetate [RHEA:20405]

Sub-pathway: LL-2,6-diaminopimelate from (S)-tetrahydrodipicolinate (succinylase route)
Step 3 of 3: succinyl-diaminopimelate desuccinylase (EC 3.5.1.18). Genes: C4B60_12220 (A0A2S5GBC0)
  N-succinyl-(2S,6S)-2,6-diaminopimelate + H2O = (2S,6S)-2,6-diaminopimelate + succinate [RHEA:22608]

Sub-pathway: DL-2,6-diaminopimelate from LL-2,6-diaminopimelate
Step 1 of 1: diaminopimelate epimerase (EC 5.1.1.7). Genes: dapF (C4B60_00095, A0A2S5GFN7)
  (2S,6S)-2,6-diaminopimelate = meso-2,6-diaminopimelate [RHEA:15393]

Sub-pathway: L-lysine from DL-2,6-diaminopimelate
Step 1 of 1: diaminopimelate decarboxylase (EC 4.1.1.20). Genes: lysA (C4B60_04370, A0A2S5GFG2)
  meso-2,6-diaminopimelate + H(+) = L-lysine + CO2 [RHEA:15101]
